# Multi-process regulation > phosphatidylinositol and inositol phosphate system > biosynthesis > phosphatidylinositol kinase activities > phosphatidylinositol 4-kinase complex > catalytic component PI4K-alpha

Organism: Marchantia polymorpha
Source: MapMan bin assignment (MapMan store resource 538)

Genes assigned to this bin (2):
- mapoly0001s0451
- mapoly0001s0228

Identifier: 27.6.1.4.3.1
Parent bin: Multi-process regulation > phosphatidylinositol and inositol phosphate system > biosynthesis > phosphatidylinositol kinase activities > phosphatidylinositol 4-kinase complex
